Transcriptional and post-translational regulation of MITF-M expression and activity

Organism: Schizosaccharomyces pombe
Source: Reactome R-SPO-9856649

Inferred computationally, by protein orthology, from the curated human pathway; names of forms and residue numbers follow that pathway's proteins.

PMID: 18068699, 22186729, 37770430, 23858437, 18786412, 21909283, 32531202, 23615280, 19527705, 31123060, 25670789, 20460180

Part of: MITF-M-regulated melanocyte development

Steps:

Step 1. p-S207 KARS1 dimer translocates to the nucleus
Inputs: p-S207 KARS homodimer [cytosol]
Outputs: p-S207 KARS dimer [nucleoplasm]
Where:
  p-S207 KARS homodimer = complex of 2 phospho-krs1
  phospho-krs1: with O-phospho-L-serine at 207
  p-S207 KARS dimer = complex of 2 phospho-krs1
PMID: 19524539, 23159739

Participating genes (1): krs1